# Phenylalanine metabolism - Pseudalkalibacillus nanhaiensis
KEGG pathway pnh00360
Organism: Pseudalkalibacillus nanhaiensis (Prokaryotes > Bacteria > Bacilli > Pseudalkalibacillus)
Derived from the reference map by orthology, which does not show that the pathway is active here.
Only part of this genome's gene assignments is listed here.
Class: Metabolism > Amino acid metabolism

Reactions
  Phenylacetic acid => Phenylacetyl-CoA. ATP + Phenylacetic acid + CoA <=> AMP + Diphosphate + Phenylacetyl-CoA (R02539, EC 6.2.1.30). Catalysed by phenylacetate-CoA ligase: paaK (V1497_03810).
  Phenylacetyl-CoA => 2-(1,2-Epoxy-1,2-dihydrophenyl)acetyl-CoA. Phenylacetyl-CoA + Oxygen + NADPH + H+ <=> 2-(1,2-Epoxy-1,2-dihydrophenyl)acetyl-CoA + H2O + NADP+ (R09838, EC 1.14.13.149). Catalysed by ring-1,2-phenylacetyl-CoA epoxidase subunit PaaA: paaA (V1497_03815); ring-1,2-phenylacetyl-CoA epoxidase subunit PaaB: paaB (V1497_03820); ring-1,2-phenylacetyl-CoA epoxidase subunit PaaC: paaC (V1497_03825); ring-1,2-phenylacetyl-CoA epoxidase subunit PaaD: paaD (V1497_03830).
  Phenylpyruvate <=> L-Phenylalanine. L-Phenylalanine + 2-Oxoglutarate <=> Phenylpyruvate + L-Glutamate (R00694, EC 2.6.1.9). Catalysed by histidinol-phosphate aminotransferase: hisC (V1497_00100), hisC (V1497_10810).
  D-Phenylalanine <=> Phenylpyruvate. D-Phenylalanine + 2-Oxoglutarate <=> Phenylpyruvate + D-Glutamate (R01582, EC 2.6.1.21). Catalysed by D-alanine transaminase: dat (V1497_09065).
  L-Phenylalanine => Phenylpyruvate. L-Phenylalanine + H2O + Oxygen <=> Phenylpyruvate + Ammonia + Hydrogen peroxide (R00689, EC 1.4.3.2). Catalysed by L-amino-acid oxidase: V1497_06150.
  L-Phenylalanine => 2-Phenylacetamide. L-Phenylalanine + Oxygen <=> 2-Phenylacetamide + CO2 (R00698, EC 1.11.1.21). Catalysed by catalase-peroxidase: katG (V1497_02115).
